A KEGG organism pathway
Organism: Dictyoglomus turgidum (Prokaryotes > Bacteria > Dictyoglomota > Dictyoglomus)
The steps and any description are KEGG's general ones. This genome's genes are matched to them by orthology.
Only part of this genome's gene assignments is listed here.

[Reactions]
  Ammonia => L-Glutamine. ATP + L-Glutamate + Ammonia <=> ADP + Orthophosphate + L-Glutamine (R00253, EC 6.3.1.2). Catalysed by glutamine synthetase: Dtur_0180.
  L-Glutamate <=> Ammonia. L-Glutamate + NADP+ + H2O <=> 2-Oxoglutarate + Ammonia + NADPH + H+ (R00248, EC 1.4.1.13). Catalysed by glutamate synthase (NADPH) small chain: Dtur_1068.
  L-Glutamine => L-Glutamate. 2 L-Glutamate + NADP+ <=> L-Glutamine + 2-Oxoglutarate + NADPH + H+ (R00114, EC 1.4.1.13). Catalysed by glutamate synthase (NADPH) small chain: Dtur_1068.
  2-Nitropropane => Nitrite. Ethylnitronate + Oxygen + Reduced FMN <=> Acetaldehyde + Nitrite + FMN + H2O (R00025, EC 1.13.12.16). Catalysed by nitronate monooxygenase: Dtur_0406.

This pathway is Nitrogen metabolism - Dictyoglomus turgidum.
KEGG pathway dtu00910
Class: Metabolism > Energy metabolism
